Coenzyme metabolism > chlorophyll metabolism > chlorophyll homeostasis > regulatory protein (BCM)
Spirodela polyrhiza, MapMan bin assignment (MapMan store resource 545)

Identifier: 7.13.3.1
Parent bin: Coenzyme metabolism > chlorophyll metabolism > chlorophyll homeostasis

Genes assigned to this bin (1):
- spipo5g0061200
